PpGpp biosynthesis in Actinobaculum massiliense ACS-171-V-Col2

Class: Purine metabolism. Proteins placed by automatic annotation (unreviewed entries).

Sub-pathway: ppGpp from GTP
Step 1 of 2: GTP diphosphokinase (EC 2.7.6.5). Genes: HMPREF9233_00013 (K9F3B4)
  GTP + ATP = guanosine 3'-diphosphate 5'-triphosphate + AMP [RHEA:22088]
